Pathway: Histidine metabolism - Thermococcus paralvinellae
KEGG pathway ths00340
Organism: Thermococcus paralvinellae (Prokaryotes > Archaea > Methanobacteriota > Thermococcus)
Projected from a reference pathway through KEGG orthologs, so not all of it need apply to this organism.
Class: Metabolism > Amino acid metabolism

Histidine biosynthesis, PRPP => histidine (module M00026, partly present)
1) 5-Phospho-alpha-D-ribose 1-diphosphate <=> 1-(5-Phospho-D-ribosyl)-ATP. 1-(5-Phospho-D-ribosyl)-ATP + Diphosphate <=> ATP + 5-Phospho-alpha-D-ribose 1-diphosphate (R01071, EC 2.4.2.17). Catalysed by ATP phosphoribosyltransferase: TES1_0520; ATP phosphoribosyltransferase regulatory subunit: TES1_0521.
2) 1-(5-Phospho-D-ribosyl)-ATP => Phosphoribosyl-AMP. 1-(5-Phospho-D-ribosyl)-ATP + H2O <=> Phosphoribosyl-AMP + Diphosphate (R04035, EC 3.6.1.31). Catalysed by phosphoribosyl-AMP cyclohydrolase / phosphoribosyl-ATP pyrophosphohydrolase: TES1_0514.
3) Phosphoribosyl-AMP => 5-(5-Phospho-D-ribosylaminoformimino)-1-(5-phosphoribosyl)-imidazole-4-carboxamide. Phosphoribosyl-AMP + H2O <=> 5-(5-Phospho-D-ribosylaminoformimino)-1-(5-phosphoribosyl)-imidazole-4-carboxamide (R04037, EC 3.5.4.19). Catalysed by phosphoribosyl-AMP cyclohydrolase / phosphoribosyl-ATP pyrophosphohydrolase: TES1_0514.
4) 5-(5-Phospho-D-ribosylaminoformimino)-1-(5-phosphoribosyl)-imidazole-4-carboxamide <=> N-(5'-Phospho-D-1'-ribulosylformimino)-5-amino-1-(5''-phospho-D-ribosyl)-4-imidazolecarboxamide (R04640, EC 5.3.1.16). Catalysed by phosphoribosylformimino-5-aminoimidazole carboxamide ribotide isomerase: TES1_0516.
5) N-(5'-Phospho-D-1'-ribulosylformimino)-5-amino-1-(5''-phospho-D-ribosyl)-4-imidazolecarboxamide => D-erythro-1-(Imidazol-4-yl)glycerol 3-phosphate. N-(5'-Phospho-D-1'-ribulosylformimino)-5-amino-1-(5''-phospho-D-ribosyl)-4-imidazolecarboxamide + L-Glutamine <=> D-erythro-1-(Imidazol-4-yl)glycerol 3-phosphate + 1-(5'-Phosphoribosyl)-5-amino-4-imidazolecarboxamide + L-Glutamate (R04558, EC 4.3.2.10). Catalysed by imidazole glycerol-phosphate synthase subunit HisF: TES1_0515; imidazole glycerol-phosphate synthase subunit HisH: TES1_0517.
6) D-erythro-1-(Imidazol-4-yl)glycerol 3-phosphate => 3-(Imidazol-4-yl)-2-oxopropyl phosphate. D-erythro-1-(Imidazol-4-yl)glycerol 3-phosphate <=> 3-(Imidazol-4-yl)-2-oxopropyl phosphate + H2O (R03457, EC 4.2.1.19). Catalysed by imidazoleglycerol-phosphate dehydratase: TES1_0518.
7) 3-(Imidazol-4-yl)-2-oxopropyl phosphate <=> L-Histidinol phosphate. L-Histidinol phosphate + 2-Oxoglutarate <=> 3-(Imidazol-4-yl)-2-oxopropyl phosphate + L-Glutamate (R03243, EC 2.6.1.9). Catalysed by histidinol-phosphate aminotransferase: TES1_0928, TES1_0983, TES1_0513.
8) L-Histidinol phosphate => L-Histidinol. Reaction R03013. No gene is listed for this step.
9) L-Histidinol => L-Histidinal. L-Histidinol + NAD+ <=> L-Histidinal + NADH + H+ (R03012, EC 1.1.1.23). Catalysed by histidinol dehydrogenase: TES1_0519.
10) L-Histidinal => L-Histidine. L-Histidinal + H2O + NAD+ <=> L-Histidine + NADH + H+ (R01163, EC 1.1.1.23). Catalysed by histidinol dehydrogenase: TES1_0519.
